CTP biosynthesis via salvage pathway in Monopterus albus

Class: Pyrimidine metabolism. Proteins placed by automatic annotation (unreviewed entries).

Sub-pathway: CTP from cytidine
Step 1 of 3: uridine/cytidine kinase (EC 2.7.1.48). Genes: ENSMALG00000005472.1 (A0A3Q3IUN6), ENSMALG00000014167.1 (A0A3Q3JUF7), ENSMALG00000022249.1 (A0A3Q3KDG6), ENSMALG00000006964.1 (A0A3Q3QD16)
  uridine + ATP = UMP + ADP + H(+) [RHEA:16825]
  cytidine + ATP = CMP + ADP + H(+) [RHEA:24674]
Step 1 of 3: uridine/cytidine kinase (EC 2.7.1.48). Genes: ENSMALG00000004568.1 (A0A3Q3INB9), ENSMALG00000022249.1 (A0A3Q3RDB5)
  cytidine + ATP = CMP + ADP + H(+) [RHEA:24674]
  uridine + ATP = UMP + ADP + H(+) [RHEA:16825]

Not placed at a step:
Other members. Genes: ENSMALG00000014191.1 (A0A3Q3QU96)
